XMP biosynthesis via de novo pathway in Epilithonimonas vandammei

Class: Purine metabolism. Proteins placed by automatic annotation (unreviewed entries).

Sub-pathway: XMP from IMP
Step 1 of 1: IMP dehydrogenase (EC 1.1.1.205). Genes: guaB (EIB74_03635, A0A3G8Y4V8)
  IMP + NAD(+) + H2O = XMP + NADH + H(+) [RHEA:11708]
